Trehalose biosynthesis in Agromyces hippuratus

Class: Glycan biosynthesis. Proteins placed by automatic annotation (unreviewed entries).

Member: alpha,alpha-trehalose-phosphate synthase (UDP-forming) (EC 2.4.1.15). Genes: BJY17_001172 (A0A852X2Y9)
  D-glucose 6-phosphate + UDP-alpha-D-glucose = alpha,alpha-trehalose 6-phosphate + UDP + H(+) [RHEA:18889]
